Organism: Chitinophaga terrae (ex Kim and Jung 2007). Proteins placed by automatic annotation (unreviewed entries).

Member: pyruvate, water dikinase (EC 2.7.9.2). Genes: SAMN05660909_04775 (A0A1H4FYA4), SAMN05660909_05507 (A0A1H4GPV0)
  pyruvate + ATP + H2O = phosphoenolpyruvate + AMP + phosphate + 2 H(+) [RHEA:11364]
Member: glucose-6-phosphate isomerase (EC 5.3.1.9). Genes: pgi (SAMN05660909_01851, A0A1H4B321)
  alpha-D-glucose 6-phosphate = beta-D-fructose 6-phosphate [RHEA:11816]
Member: triose-phosphate isomerase (EC 5.3.1.1). Genes: tpiA (SAMN05660909_00127, A0A1H3WZ05)
  D-glyceraldehyde 3-phosphate = dihydroxyacetone phosphate [RHEA:18585]
Member: phosphoenolpyruvate carboxykinase (ATP) (EC 4.1.1.49). Genes: pckA (SAMN05660909_03049, A0A1H4DCV3)
  oxaloacetate + ATP = phosphoenolpyruvate + ADP + CO2 [RHEA:18617]

Pathway: gluconeogenesis (carbohydrate biosynthesis) in Chitinophaga terrae (ex Kim and Jung 2007).
